Propanoyl-CoA degradation in Bacteroides acidifaciens

Class: Metabolic intermediate metabolism. Proteins placed by automatic annotation (unreviewed entries).

Sub-pathway: succinyl-CoA from propanoyl-CoA
Step 3 of 3: methylmalonyl-CoA mutase (EC 5.4.99.2). Genes: mutA (E5356_12175, A0A4V3RAP8)
  (R)-methylmalonyl-CoA = succinyl-CoA [RHEA:22888]
